Organism: Homo sapiens

Components:
- AXIN1 (Axin-1, UniProt O15169)
- AMER1 (APC membrane recruitment protein 1, UniProt Q5JTC6)
- MAP10 (Microtubule-associated protein 10, UniProt Q9P2G4)

hu.MAP: huMAP3_09115.1
Evidence: machine learning method evidence used in automatic assertion (ECO:0008004)

Complex: Predicted complex AMER1-AXIN1-MAP10
Complex Portal accession: CPX-24778